Folate transport and metabolism - Suncus etruscus (white-toothed pygmy shrew)
KEGG pathway setr04981
Organism: Suncus etruscus (white-toothed pygmy shrew) (Eukaryotes > Animals > Mammals > Eulipotyphla)
Genes are placed on KEGG's reference pathway by orthology. The organism may not use every step.
Class: Organismal Systems > Digestive system

## Genes
  DHFR (125998099): dihydrofolate reductase [K00287; EC 1.5.1.3]
  MTHFD1 (126003976): C-1-tetrahydrofolate synthase, cytoplasmic [K00288; EC 1.5.1.5, 3.5.4.9, 6.3.4.3]
  BHMT (126001877): betaine--homocysteine S-methyltransferase 1 [K00544; EC 2.1.1.5]
  BHMT2 (125998264): S-methylmethionine--homocysteine S-methyltransferase BHMT2 [K00547; EC 2.1.1.10]
  MTR (126030800): LOW QUALITY PROTEIN: methionine synthase [K00548; EC 2.1.1.13]
  TYMS (126003782): thymidylate synthase isoform X1 [K00560; EC 2.1.1.45]
  SHMT1 (126013693): serine hydroxymethyltransferase, cytosolic [K00600; EC 2.1.2.1]
  SHMT2 (126022226): serine hydroxymethyltransferase, mitochondrial [K00600; EC 2.1.2.1]
  FPGS (126009622): folylpolyglutamate synthase, mitochondrial [K01930; EC 6.3.2.17]
  MTHFS (126022702): 5-formyltetrahydrofolate cyclo-ligase [K01934; EC 6.3.3.2]
  SLCO1B3 (126022024): solute carrier organic anion transporter family, member 1B [K05043]
  ABCC1 (126030988): multidrug resistance-associated protein 1 [K05665; EC 7.6.2.3]
  ABCC2 (125994854): ATP-binding cassette, subfamily C (CFTR/MRP), member 2 [K05666]
  ABCC3 (126014169): ATP-binding cassette, subfamily C (CFTR/MRP), member 3 [K05667]
  ABCC5 (126012030): ATP-binding cassette, subfamily C (CFTR/MRP), member 5 [K05668]
  ABCC4 (126016168): ATP-binding cassette, subfamily C (CFTR/MRP), member 4 [K05673]
  ABCG2 (126032052): broad substrate specificity ATP-binding cassette transporter ABCG2 [K05681]
  SLC22A6 (126017636): MFS transporter, OCT family, solute carrier family 22 (organic anion transporter), member 6 [K08203]
  SLC22A8 (126017633): MFS transporter, OCT family, solute carrier family 22 (organic anion transporter), member 8 [K08205]
  126009214: folate receptor alpha-like [K13649]
  126018283: folate receptor alpha-like isoform X1 [K13649]
  SLCO2B1 (126018142): solute carrier organic anion transporter family, member 2B [K14352]
  126019133: putative N-acetylated-alpha-linked acidic dipeptidase [K14592; EC 3.4.17.21]
  SLC19A1 (126025682): solute carrier family 19 (folate transporter), member 1 [K14609]
  SLC46A1 (126006570): MFS transporter, PCFT/HCP family, solute carrier family 46 (folate transporter), member 1 [K14613]
  MTHFR (126011521): methylenetetrahydrofolate reductase (NADPH) [K25004; EC 1.5.1.53]
